EMBL GEMs Kordia jejudonensis SSK3 3: Transport, Outer Membrane
Organism: Kordia jejudonensis SSK3 3
16 reactions and 2 genes.
The model file names no subsystems; reactions are grouped by the subsystem or pathway that their identifiers have in BiGG, VMH, KEGG or MetaCyc, so a group may be only a fragment of its pathway.

1. 1,4-alpha-D-glucan transport via diffusion (extracellular to periplasm) irreversible (14GLUCANtexi), EC 2.4.1.161
   1,4-alpha-D-glucan [extracellular space] → 1,4-alpha-D-glucan [periplasm]

2. 3-methylbutanoic acid transport via diffusion (extracellular to periplasm) (3MBtex)
   3-Methylbutanoic acid [extracellular space] ⇌ 3-Methylbutanoic acid [periplasm]
   Genes: WP_046754987.1

3. Butanol transport via diffusion (extracellular to periplasm) (BTOHtex)
   Butanol [extracellular space] ⇌ Butanol [periplasm]
   Genes: WP_046754987.1

4. Fatty acid (dodecanoate) transport via facilitated irreversible diffusion (extracellular to periplasm) (DDCAtexi)
   Dodecanoate (n-C12:0) [extracellular space] → Dodecanoate (n-C12:0) [periplasm]
   Genes: WP_046755118.1

5. Guanine transport via diffusion (extracellular to periplasm) (GUAtex)
   Guanine [extracellular space] ⇌ Guanine [periplasm]
   Genes: WP_046754987.1

6. Bicarbonate transport via diffusion (extracellular to periplasm) (HCO3tex)
   Bicarbonate [extracellular space] ⇌ Bicarbonate [periplasm]

7. Hexadecanoate transport via facilitated irreversible diffusion (extracellular to periplasm) (HDCAtexi)
   Hexadecanoate (n-C16:0) [extracellular space] → Hexadecanoate (n-C16:0) [periplasm]
   Genes: WP_046755118.1

8. Hexadecenoate transport via facilitated irreversible diffusion (extracellular to periplasm) (HDCEAtexi)
   Hexadecenoate (n-C16:1) [extracellular space] → Hexadecenoate (n-C16:1) [periplasm]
   Genes: WP_046755118.1

9. Isobutyrate transport via diffusion (extracellular to periplasm) (IBTtex)
   Isobutyrate [extracellular space] ⇌ Isobutyrate [periplasm]
   Genes: WP_046754987.1

10. KDO(2)-lipid IV A transport via vector (periplasm to extracellular) (K2L4Atex)
   KDO(2)-lipid IV(A) [periplasm] → KDO(2)-lipid IV(A) [extracellular space]

11. Octadecanoate transport via facilitated irreversible diffusion (extracellular to periplasm) (OCDCAtexi)
   Octadecanoate (n-C18:0) [extracellular space] → Octadecanoate (n-C18:0) [periplasm]
   Genes: WP_046755118.1

12. Octadecenoate (n-C18:1) transport via facilitated irreversible diffusion (extracellular to periplasm) (OCDCEAtexi)
   Octadecenoate (n-C18:1) [extracellular space] → Octadecenoate (n-C18:1) [periplasm]
   Genes: WP_046755118.1

13. Salmochelin S4 Fe III transport via ton system extracellular (SALCHS4FEtonex)
   H+ [periplasm] + Salmochelin-S4-Fe-III [extracellular space] → H+ [cytosol] + Salmochelin-S4-Fe-III [periplasm]

14. Toluene  outer membrane porin transport (TOLtex)
   Toluene [extracellular space] ⇌ Toluene [periplasm]
   Genes: WP_046754987.1 or WP_046755118.1

15. Tetradecanoate transport via facilitated irreversible diffusion (extracellular to periplasm) (TTDCAtexi)
   Tetradecanoate (n-C14:0) [extracellular space] → Tetradecanoate (n-C14:0) [periplasm]
   Genes: WP_046755118.1

16. Tetradecenoate transport via facilitated irreversible diffusion (extracellular to periplasm) (TTDCEAtexi)
   Tetradecenoate (n-C14:1) [extracellular space] → Tetradecenoate (n-C14:1) [periplasm]
   Genes: WP_046755118.1

Genes: WP_046754987.1, WP_046755118.1